Biotin metabolism in unclassified Phascolarctobacterium (metagenomic species pangenome msp_0889)
Subsystem of Gut microbiome atlas model msp_0889, a genome-scale metabolic model of unclassified Phascolarctobacterium (metagenomic species pangenome msp_0889). It holds 5 reactions.
The model file names no subsystems; reactions are grouped by the subsystem or pathway that their identifiers have in BiGG, VMH, KEGG or MetaCyc, so a group may be only a fragment of its pathway.

1. Biotin:CoA ligase (AMP-forming) (rxn00792), EC 6.2.1.11, 6.3.4.9, 6.3.4.10, 6.3.4.11, 6.3.4.15
   PPi + Biotinyl-5-AMP → ATP + H+ + BIOT  (cytosol)

2. 7,8-Diaminononanoate:carbon-dioxide cyclo-ligase (rxn02277), EC 6.3.3.3
   ATP + CO2 + 7-8-Diaminononanoate → ADP + Phosphate + 3 H+ + Dethiobiotin  (cytosol)

3. 6-Carboxyhexanoyl-CoA:L-alanine C-carboxyhexanoyltransferase (rxn02297), EC 2.3.1.47
   L-Alanine + H+ + Pimeloyl-CoA → CoA + CO2 + 8-Amino-7-oxononanoate  (cytosol)

4. S-Adenosyl-L-methionine:8-amino-7-oxononanoate aminotransferase (rxn02312), EC 2.6.1.62
   7-8-Diaminononanoate + S-Adenosyl-4-methylthio-2-oxobutanoate → S-Adenosyl-L-methionine + 8-Amino-7-oxononanoate  (cytosol)

5. Biotinyl-5'-AMP:apo-[carboxylase] ligase (AMP-forming) (rxn06864), EC 6.3.4.9, 6.3.4.10, 6.3.4.11, 6.3.4.15
   Biotinyl-5-AMP + Apo-[carboxylase] → AMP + Holo-[carboxylase]  (cytosol)